One subsystem of ecModel_batch (Yeast-Species-GEMs, ec_Lachancea_thermotolerans_GEM), a genome-scale metabolic model of Lachancea thermotolerans: 12 reactions and 7 genes.

reaction | equation | compartment | EC | gene rule | PMID
GPI-anchor assembly, step 2 | 6-(N-acetyl-alpha-D-glucosaminyl)-1-phosphatidyl-1D-myo-inositol + H2O → 6-(alpha-D-glucosaminyl)-1-phosphatidyl-1D-myo-inositol + acetate + H+ | endoplasmic reticulum | 3.5.1.89 | GPI12 [C5DDT9_LACTC] | -
GPI-anchor assembly, step 2 (reversible) | 6-(alpha-D-glucosaminyl)-1-phosphatidyl-1D-myo-inositol + acetate + H+ → 6-(N-acetyl-alpha-D-glucosaminyl)-1-phosphatidyl-1D-myo-inositol + H2O | endoplasmic reticulum | 3.5.1.89 | GPI12 [C5DDT9_LACTC] | -
acylation of GPI inositol at 2 position, GPI-anchor assembly, step 3 (No1) | 6-(alpha-D-glucosaminyl)-1-phosphatidyl-1D-myo-inositol [endoplasmic reticulum] + palmitoyl-CoA [endoplasmic reticulum] + 0.0017361 prot_C5DG98 [cytoplasm] → 6-(alpha-D-glucosaminyl)-O-acyl-1-phosphatidyl-1D-myo-inositol [endoplasmic reticulum] + CoA [endoplasmic reticulum] | several | - | GWT1 [C5DG98_LACTC] | -
GPI-anchor assembly, step 5 (No1) | 6-(alpha-D-glucosaminyl)-O-acyl-1-phosphatidyl-1D-myo-inositol [endoplasmic reticulum] + dolichyl D-mannosyl phosphate [endoplasmic reticulum] + 5.848e-07 prot_C5DCB8 [cytoplasm] + 5.848e-07 prot_C5DK02 [cytoplasm] → 6-O-[alpha-D-mannosyl-(1->4)-alpha-D-glucosaminyl]-O-acyl-1-phosphatidyl-1D-myo-inositol [endoplasmic reticulum] + dolichyl phosphate [endoplasmic reticulum] | several | - | PBN1 [C5DK02_LACTC] and GPI14 [C5DCB8_LACTC] | -
GPI-anchor assembly, step 6 | 6-O-[alpha-D-mannosyl-(1->4)-alpha-D-glucosaminyl]-O-acyl-1-phosphatidyl-1D-myo-inositol + phosphatidylethanolamine backbone → 6-O-{2-O-[(2-aminoethyl)phosphoryl]-alpha-D-mannosyl-(1->4)-alpha-D-glucosaminyl}-O-acyl-1-phosphatidyl-1D-myo-inositol | endoplasmic reticulum | 2.-.-.- | MCD4 [C5DKI4_LACTC] | -
GPI-anchor assembly, step 6 (reversible) | 6-O-{2-O-[(2-aminoethyl)phosphoryl]-alpha-D-mannosyl-(1->4)-alpha-D-glucosaminyl}-O-acyl-1-phosphatidyl-1D-myo-inositol → 6-O-[alpha-D-mannosyl-(1->4)-alpha-D-glucosaminyl]-O-acyl-1-phosphatidyl-1D-myo-inositol + phosphatidylethanolamine backbone | endoplasmic reticulum | 2.-.-.- | MCD4 [C5DKI4_LACTC] | -
GPI-anchor assembly, step 5 (reversible) (No1) | 6-O-[alpha-D-mannosyl-(1->4)-alpha-D-glucosaminyl]-O-acyl-1-phosphatidyl-1D-myo-inositol [endoplasmic reticulum] + dolichyl phosphate [endoplasmic reticulum] + 5.848e-07 prot_C5DCB8 [cytoplasm] + 5.848e-07 prot_C5DK02 [cytoplasm] → 6-(alpha-D-glucosaminyl)-O-acyl-1-phosphatidyl-1D-myo-inositol [endoplasmic reticulum] + dolichyl D-mannosyl phosphate [endoplasmic reticulum] | several | - | PBN1 [C5DK02_LACTC] and GPI14 [C5DCB8_LACTC] | -
acylation of GPI inositol at 2 position, GPI-anchor assembly, step 3 (reversible) (No1) | 6-(alpha-D-glucosaminyl)-O-acyl-1-phosphatidyl-1D-myo-inositol [endoplasmic reticulum] + CoA [endoplasmic reticulum] + 5.3112e-05 prot_C5DG98 [cytoplasm] → 6-(alpha-D-glucosaminyl)-1-phosphatidyl-1D-myo-inositol [endoplasmic reticulum] + palmitoyl-CoA [endoplasmic reticulum] | several | - | GWT1 [C5DG98_LACTC] | -
GPI-anchor assembly, step 8 (No1) | 6-O-{alpha-D-mannosyl-(1->6)-2-O-[(2-aminoethyl)phosphoryl]-alpha-D-mannosyl-(1->4)-alpha-D-glucosaminyl}-O-acyl-1-phosphatidyl-1D-myo-inositol [endoplasmic reticulum] + dolichyl D-mannosyl phosphate [endoplasmic reticulum] + 5.848e-07 prot_C5DL32 [cytoplasm] → 6-O-{alpha-D-mannosyl-(1->2)-alpha-D-mannosyl-(1->6)-2-O-[(2-aminoethyl)phosphoryl]-alpha-D-mannosyl-(1->4)-alpha-D-glucosaminyl}-O-acyl-1-phosphatidyl-1D-myo-inositol [endoplasmic reticulum] | several | - | GPI10 [C5DL32_LACTC] | -
GPI-anchor assembly, step 9 | 6-O-{alpha-D-mannosyl-(1->2)-alpha-D-mannosyl-(1->6)-2-O-[(2-aminoethyl)phosphoryl]-alpha-D-mannosyl-(1->4)-alpha-D-glucosaminyl}-O-acyl-1-phosphatidyl-1D-myo-inositol + phosphatidylethanolamine backbone → 6-[6-(2-aminoethylphosphoryl)-alpha-mannosyl-(1->6)-2-(2-aminoethylphosphoryl)-alpha-mannosyl-(1->6)-alpha-2-(2-aminoethylphosphoryl)mannosyl-(1->4)-alpha-glucosaminyl]-O-acyl-1-phosphatidyl-1D-myo-inositol + diglyceride backbone | endoplasmic reticulum | 2.-.-.- | GPI13 [C5DHP9_LACTC] | -
GPI-anchor assembly, step 9 (reversible) | 6-[6-(2-aminoethylphosphoryl)-alpha-mannosyl-(1->6)-2-(2-aminoethylphosphoryl)-alpha-mannosyl-(1->6)-alpha-2-(2-aminoethylphosphoryl)mannosyl-(1->4)-alpha-glucosaminyl]-O-acyl-1-phosphatidyl-1D-myo-inositol + diglyceride backbone → 6-O-{alpha-D-mannosyl-(1->2)-alpha-D-mannosyl-(1->6)-2-O-[(2-aminoethyl)phosphoryl]-alpha-D-mannosyl-(1->4)-alpha-D-glucosaminyl}-O-acyl-1-phosphatidyl-1D-myo-inositol + phosphatidylethanolamine backbone | endoplasmic reticulum | 2.-.-.- | GPI13 [C5DHP9_LACTC] | -
GPI-anchor assembly, step 8 (reversible) (No1) | 6-O-{alpha-D-mannosyl-(1->2)-alpha-D-mannosyl-(1->6)-2-O-[(2-aminoethyl)phosphoryl]-alpha-D-mannosyl-(1->4)-alpha-D-glucosaminyl}-O-acyl-1-phosphatidyl-1D-myo-inositol [endoplasmic reticulum] + 5.848e-07 prot_C5DL32 [cytoplasm] → 6-O-{alpha-D-mannosyl-(1->6)-2-O-[(2-aminoethyl)phosphoryl]-alpha-D-mannosyl-(1->4)-alpha-D-glucosaminyl}-O-acyl-1-phosphatidyl-1D-myo-inositol [endoplasmic reticulum] + dolichyl D-mannosyl phosphate [endoplasmic reticulum] | several | - | GPI10 [C5DL32_LACTC] | -

Genes: GPI12, MCD4, GPI13, GWT1, PBN1, GPI14, GPI10

Subsystem: Glycosylphosphatidylinositol (GPI)-anchor biosynthesis